DTTP biosynthesis in Oceanobacillus oncorhynchi

Class: Pyrimidine metabolism. Proteins placed by automatic annotation (unreviewed entries).

Member: thymidylate synthase (EC 2.1.1.45). Genes: thyA (BN997_03627, A0A0A1MVV6)
  dUMP + (6R)-5,10-methylene-5,6,7,8-tetrahydrofolate = 7,8-dihydrofolate + dTMP [RHEA:12104]
